A KEGG organism pathway
Organism: Panacibacter ginsenosidivorans (Prokaryotes > Bacteria > Bacteroidota > Panacibacter)
Derived from the reference map by orthology, which does not show that the pathway is active here.

[Reactions]
  1-Acyl-sn-glycerol 3-phosphate => Phosphatidate. Phosphatidate + CoA <=> 1-Acyl-sn-glycerol 3-phosphate + Acyl-CoA (R02241, EC 2.3.1.51). Catalysed by 1-acyl-sn-glycerol-3-phosphate acyltransferase: FRZ67_03495, FRZ67_22095.
  Glycerol => sn-Glycerol 3-phosphate. ATP + Glycerol <=> ADP + sn-Glycerol 3-phosphate (R00847, EC 2.7.1.30). Catalysed by glycerol kinase: glpK (FRZ67_11000).
  Acyl phosphate + sn-Glycerol 3-phosphate => 1-Acyl-sn-glycerol 3-phosphate. Acyl phosphate + sn-Glycerol 3-phosphate <=> 1-Acyl-sn-glycerol 3-phosphate + Orthophosphate (R12241, EC 2.3.1.275). Catalysed by acyl phosphate:glycerol-3-phosphate acyltransferase: plsY (FRZ67_14700).
  1,2-Diacyl-sn-glycerol => Phosphatidate. ATP + 1,2-Diacyl-sn-glycerol <=> ADP + Phosphatidate (R02240, EC 2.7.1.107). Catalysed by diacylglycerol kinase (ATP): FRZ67_10190.
  Digalactosyl-diacylglycerol => 1,2-Diacyl-3-beta-D-galactosyl-sn-glycerol. Digalactosyl-diacylglycerol + H2O <=> 1,2-Diacyl-3-beta-D-galactosyl-sn-glycerol + D-Galactose (R04470, EC 3.2.1.22). Catalysed by alpha-galactosidase: FRZ67_14290.
  D-Glyceraldehyde <=> D-Glycerate. D-Glyceraldehyde + NAD+ + H2O <=> D-Glycerate + NADH + H+ (R01752, EC 1.2.1.3). Catalysed by aldehyde dehydrogenase (NAD+): FRZ67_10055.
  D-Glycerate => 2-Phospho-D-glycerate. D-Glycerate + ATP <=> 2-Phospho-D-glycerate + ADP (R08572, EC 2.7.1.165). Catalysed by glycerate 2-kinase: FRZ67_10605.
  Glycerol <=> D-Glyceraldehyde. Glycerol + NADP+ <=> D-Glyceraldehyde + NADPH + H+ (R01041, EC 1.1.1.2). Catalysed by alcohol dehydrogenase (NADP+): FRZ67_22855.
  Acyl-[acyl-carrier protein] => Acyl phosphate. Acyl-[acyl-carrier protein] + Orthophosphate <=> Acyl phosphate + Acyl-carrier protein (R12240, EC 2.3.1.274). Catalysed by phosphate acyltransferase: plsX (FRZ67_17580).

This pathway is Glycerolipid metabolism - Panacibacter ginsenosidivorans.
KEGG pathway pgin00561
Class: Metabolism > Lipid metabolism
